Pathway: Mycolic acid biosynthesis - Mycolicibacterium doricum
KEGG pathway mdr00074
Organism: Mycolicibacterium doricum (Prokaryotes > Bacteria > Actinomycetota > Mycolicibacterium)
Derived from the reference map by orthology, which does not show that the pathway is active here.
Class: Metabolism > Lipid metabolism

[Mycolic acid biosynthesis, meromycolic acid + alpha-carboxyacyl-CoA + trehalose => TMM => TDM/mAGP/GMM (module M00887, complete in this genome)]
Step 1: Very-long-chain acyl-CoA => Very-long-chain alpha-carboxyacyl-CoA. ATP + Very-long-chain acyl-CoA + HCO3- <=> ADP + Orthophosphate + Very-long-chain alpha-carboxyacyl-CoA (R13256, EC 6.4.1.-). Catalysed by acetyl-CoA/propionyl-CoA/long-chain acyl-CoA carboxylase, biotin carboxylase, biotin carboxyl carrier protein: MDOR_08860; long-chain acyl-CoA carboxylase carboxyl transferase subunit: accD4 (MDOR_35460); propionyl-CoA/long-chain acyl-CoA carboxylase carboxyl transferase subunit: MDOR_08920; acyl-CoA carboxylase epsilon subunit: MDOR_08910.
Step 2: New starting compound: Meromycolic acid => Meromycoloyl-[acp Pks13]. ATP + Meromycolic acid + Acyl-carrier protein <=> AMP + Diphosphate + Meromycoloyl-[acp Pks13] (R13274, EC 6.2.1.-). Catalysed by fatty acyl-AMP ligase FadD32: MDOR_35480.
Step 3: Meromycoloyl-[acp Pks13] + Very-long-chain alpha-carboxyacyl-CoA + alpha,alpha-Trehalose => Trehalose mycolic-beta-ketoester. Meromycoloyl-[acp] + Very-long-chain alpha-carboxyacyl-CoA + alpha,alpha-Trehalose <=> Trehalose mycolic-beta-ketoester + CoA + CO2 + Acyl-carrier protein (R13275). Catalysed by polyketide synthase 13: MDOR_35470.
Step 4: Trehalose mycolic-beta-ketoester => Trehalose monomycolate. Trehalose monomycolate + NADP+ <=> Trehalose mycolic-beta-ketoester + NADPH + H+ (R13276). Catalysed by mycolic acid reductase: MDOR_26830.
Step 5: Trehalose monomycolate => Trehalose dimycolate. 2 Trehalose monomycolate <=> alpha,alpha-Trehalose + Trehalose dimycolate (R13277, EC 2.3.1.122). Catalysed by diacylglycerol O-acyltransferase / trehalose O-mycolyltransferase / mycolyltransferase Ag85: fbpB (MDOR_10800), fbpA (MDOR_11930), fbpC_1 (MDOR_12330), MDOR_20490, MDOR_29320, MDOR_35520.
Step 6: From the product of step 4: Trehalose monomycolate => mAGP. Trehalose monomycolate + AGP <=> alpha,alpha-Trehalose + mAGP (R13278, EC 2.3.1.-). Catalysed by diacylglycerol O-acyltransferase / trehalose O-mycolyltransferase / mycolyltransferase Ag85: fbpB, fbpA, fbpC_1, MDOR_20490, MDOR_29320, MDOR_35520.
Step 7: From the product of step 4: Trehalose monomycolate + D-Glucose => Glucose monomycolate. Trehalose monomycolate + D-Glucose <=> alpha,alpha-Trehalose + Glucose monomycolate (R13280, EC 2.3.1.-). Catalysed by diacylglycerol O-acyltransferase / trehalose O-mycolyltransferase / mycolyltransferase Ag85: fbpB, fbpA, fbpC_1, MDOR_20490, MDOR_29320, MDOR_35520.

[Meromycolic acid biosynthesis, initiation and elongation FAS II (KasA and KasB) (module M00886, partly present)]
Step 1: Acetyl-CoA => Malonyl-CoA. ATP + Acetyl-CoA + HCO3- <=> ADP + Orthophosphate + Malonyl-CoA (R00742, EC 6.4.1.2). Catalysed by acetyl-CoA/propionyl-CoA/long-chain acyl-CoA carboxylase, biotin carboxylase, biotin carboxyl carrier protein: MDOR_08860; acetyl-CoA/propionyl-CoA carboxylase carboxyl transferase subunit: MDOR_24830.
Step 2: Malonyl-CoA + Acyl-carrier protein => Malonyl-[acyl-carrier protein]. Malonyl-CoA + Acyl-carrier protein <=> CoA + Malonyl-[acyl-carrier protein] (R01626, EC 2.3.1.39, 2.3.1.-). Catalysed by [acyl-carrier-protein] S-malonyltransferase: fabD (MDOR_24790); fatty acid synthase, bacteria type: MDOR_26910.
Step 3: Long-chain acyl-CoA + Malonyl-[acyl-carrier protein] => Long-chain 3-oxoacyl-[acyl-carrier protein]. Reaction R13257. No gene is listed for this step.
Step 4: From the product of step 2: Long-chain acyl-[acyl-carrier protein] + Malonyl-[acyl-carrier protein] => Long-chain 3-oxoacyl-[acyl-carrier protein]. Long-chain acyl-[acyl-carrier protein] + Malonyl-[acyl-carrier protein] <=> Long-chain 3-oxoacyl-[acyl-carrier protein] + CO2 + Acyl-carrier protein (R13258, EC 2.3.1.293). Catalysed by meromycolic acid 3-oxoacyl-[acyl-carrier protein] synthase I: MDOR_24810.
Step 5: Long-chain 3-oxoacyl-[acyl-carrier protein] => Long-chain (3R)-3-hydroxyacyl-[acyl-carrier protein]. Long-chain (3R)-3-hydroxyacyl-[acyl-carrier protein] + NADP+ <=> Long-chain 3-oxoacyl-[acyl-carrier protein] + NADPH + H+ (R13259, EC 1.1.1.-). Catalysed by meromycolic acid 3-oxoacyl-[acyl-carrier protein] reductase: fabG_3 (MDOR_17260).
Step 6: Long-chain (3R)-3-hydroxyacyl-[acyl-carrier protein] => Long-chain trans-2-enoyl-[acyl-carrier protein]. Long-chain (3R)-3-hydroxyacyl-[acyl-carrier protein] <=> Long-chain trans-2-enoyl-[acyl-carrier protein] + H2O (R13260, EC 4.2.1.-). Catalysed by meromycolic acid (3R)-3-hydroxyacyl-[acyl-carrier protein] dehydratase HadA: MDOR_05160; meromycolic acid (3R)-3-hydroxyacyl-[acyl-carrier protein] dehydratase HadB: hadB (MDOR_05170); meromycolic acid (3R)-3-hydroxyacyl-[acyl-carrier protein] dehydratase HadAB: MDOR_37240.
Step 7: Long-chain trans-2-enoyl-[acyl-carrier protein] => Long-chain acyl-[acyl-carrier protein]. Long-chain acyl-[acyl-carrier protein] + NAD+ <=> Long-chain trans-2-enoyl-[acyl-carrier protein] + NADH + H+ (R13261, EC 1.3.1.118). Catalysed by meromycolic acid enoyl-[acyl-carrier protein] reductase: inhA (MDOR_17270).
Step 8: From the product of step 2: Very-long-chain acyl-[acyl-carrier protein] + Malonyl-[acyl-carrier protein] => Very-long-chain 3-oxoacyl-[acyl-carrier protein]. Very-long-chain acyl-[acyl-carrier protein] + Malonyl-[acyl-carrier protein] <=> Very-long-chain 3-oxoacyl-[acyl-carrier protein] + CO2 + Acyl-carrier protein (R13262, EC 2.3.1.293). Catalysed by meromycolic acid 3-oxoacyl-[acyl-carrier protein] synthase I: MDOR_24810.
Step 9: Very-long-chain 3-oxoacyl-[acyl-carrier protein] => Very-long-chain (3R)-3-hydroxyacyl-[acyl-carrier protein]. Very-long-chain (3R)-3-hydroxyacyl-[acyl-carrier protein] + NADP+ <=> Very-long-chain 3-oxoacyl-[acyl-carrier protein] + NADPH + H+ (R13263, EC 1.1.1.-). Catalysed by meromycolic acid 3-oxoacyl-[acyl-carrier protein] reductase: fabG_3.
Step 10: Very-long-chain (3R)-3-hydroxyacyl-[acyl-carrier protein] => Very-long-chain trans-2-enoyl-[acyl-carrier protein]. Very-long-chain (3R)-3-hydroxyacyl-[acyl-carrier protein] <=> Very-long-chain trans-2-enoyl-[acyl-carrier protein] + H2O (R13264, EC 4.2.1.-). Catalysed by meromycolic acid (3R)-3-hydroxyacyl-[acyl-carrier protein] dehydratase HadA: MDOR_05160; meromycolic acid (3R)-3-hydroxyacyl-[acyl-carrier protein] dehydratase HadB: hadB; meromycolic acid (3R)-3-hydroxyacyl-[acyl-carrier protein] dehydratase HadAB: MDOR_37240.
Step 11: Very-long-chain trans-2-enoyl-[acyl-carrier protein] => Very-long-chain acyl-[acyl-carrier protein]. Very-long-chain acyl-[acyl-carrier protein] + NAD+ <=> Very-long-chain trans-2-enoyl-[acyl-carrier protein] + NADH + H+ (R13265, EC 1.3.1.118). Catalysed by meromycolic acid enoyl-[acyl-carrier protein] reductase: inhA.
Step 12: From the product of step 2: Ultra-long-chain mono-unsaturated acyl-[acyl-carrier protein] + Malonyl-[acyl-carrier protein] => Ultra-long-chain mono-unsaturated 3-oxo-fatty acyl-[acyl-carrier protein]. Ultra-long-chain mono-unsaturated acyl-[acyl-carrier protein] + Malonyl-[acyl-carrier protein] <=> Ultra-long-chain mono-unsaturated 3-oxo-fatty acyl-[acyl-carrier protein] + CO2 + Acyl-carrier protein (R13266, EC 2.3.1.293). Catalysed by meromycolic acid 3-oxoacyl-[acyl-carrier protein] synthase I: MDOR_24810.
Step 13: Ultra-long-chain mono-unsaturated 3-oxo-fatty acyl-[acyl-carrier protein] => Ultra-long-chain mono-unsaturated (3R)-3-hydroxyacyl-[acyl-carrier protein]. Ultra-long-chain mono-unsaturated (3R)-3-hydroxyacyl-[acyl-carrier protein] + NADP+ <=> Ultra-long-chain mono-unsaturated 3-oxo-fatty acyl-[acyl-carrier protein] + NADPH + H+ (R13267, EC 1.1.1.-). Catalysed by meromycolic acid 3-oxoacyl-[acyl-carrier protein] reductase: fabG_3.
Step 14: Ultra-long-chain mono-unsaturated (3R)-3-hydroxyacyl-[acyl-carrier protein] => Ultra-long-chain mono-unsaturated trans-2-enoyl-[acyl-carrier protein]. Ultra-long-chain mono-unsaturated (3R)-3-hydroxyacyl-[acyl-carrier protein] <=> Ultra-long-chain mono-unsaturated trans-2-enoyl-[acyl-carrier protein] + H2O (R13268, EC 4.2.1.-). Catalysed by meromycolic acid (3R)-3-hydroxyacyl-[acyl-carrier protein] dehydratase HadA: MDOR_05160; meromycolic acid (3R)-3-hydroxyacyl-[acyl-carrier protein] dehydratase HadB: hadB; meromycolic acid (3R)-3-hydroxyacyl-[acyl-carrier protein] dehydratase HadAB: MDOR_37240.
Step 15: Ultra-long-chain mono-unsaturated trans-2-enoyl-[acyl-carrier protein] => Ultra-long-chain mono-unsaturated acyl-[acyl-carrier protein]. Ultra-long-chain mono-unsaturated acyl-[acyl-carrier protein] + NAD+ <=> Ultra-long-chain mono-unsaturated trans-2-enoyl-[acyl-carrier protein] + NADH + H+ (R13269, EC 1.3.1.118). Catalysed by meromycolic acid enoyl-[acyl-carrier protein] reductase: inhA.
Step 16: From the product of step 2: Ultra-long-chain di-unsaturated acyl-[acyl-carrier protein] + Malonyl-[acyl-carrier protein] => Ultra-long-chain di-unsaturated 3-oxo-fatty acyl-[acyl-carrier protein]. Ultra-long-chain di-unsaturated acyl-[acyl-carrier protein] + Malonyl-[acyl-carrier protein] <=> Ultra-long-chain di-unsaturated 3-oxo-fatty acyl-[acyl-carrier protein] + CO2 + Acyl-carrier protein (R13270, EC 2.3.1.294). Catalysed by meromycolic acid 3-oxoacyl-[acyl-carrier protein] synthase II: MDOR_04350, MDOR_24820.
Step 17: Ultra-long-chain di-unsaturated 3-oxo-fatty acyl-[acyl-carrier protein] => Ultra-long-chain di-unsaturated (3R)-3-hydroxyacyl-[acyl-carrier protein]. Ultra-long-chain di-unsaturated (3R)-3-hydroxyacyl-[acyl-carrier protein] + NADP+ <=> Ultra-long-chain di-unsaturated 3-oxo-fatty acyl-[acyl-carrier protein] + NADPH + H+ (R13271, EC 1.1.1.-). Catalysed by meromycolic acid 3-oxoacyl-[acyl-carrier protein] reductase: fabG_3.
Step 18: Ultra-long-chain di-unsaturated (3R)-3-hydroxyacyl-[acyl-carrier protein] => Ultra-long-chain di-unsaturated trans-2-enoyl-[acyl-carrier protein]. Ultra-long-chain di-unsaturated (3R)-3-hydroxyacyl-[acyl-carrier protein] <=> Ultra-long-chain di-unsaturated trans-2-enoyl-[acyl-carrier protein] + H2O (R13272, EC 4.2.1.-). Catalysed by meromycolic acid (3R)-3-hydroxyacyl-[acyl-carrier protein] dehydratase HadB: hadB; meromycolic acid (3R)-3-hydroxyacyl-[acyl-carrier protein] dehydratase HadC: MDOR_05180; meromycolic acid (3R)-3-hydroxyacyl-[acyl-carrier protein] dehydratase HadD: MDOR_03530.
Step 19: Ultra-long-chain di-unsaturated trans-2-enoyl-[acyl-carrier protein] => Ultra-long-chain di-unsaturated acyl-[acyl-carrier protein]. Ultra-long-chain di-unsaturated acyl-[acyl-carrier protein] + NAD+ <=> Ultra-long-chain di-unsaturated trans-2-enoyl-[acyl-carrier protein] + NADH + H+ (R13273, EC 1.3.1.118). Catalysed by meromycolic acid enoyl-[acyl-carrier protein] reductase: inhA.

[Further reactions]
  Trehalose dimycolate => Mycolic acid. Trehalose dimycolate + H2O <=> Mycolic acid + Trehalose monomycolate (R13279). Catalysed by trehalose dimycolate hydrolase: MDOR_07170.
  Apo-[acyl-carrier protein] => Acyl-carrier protein. CoA + Apo-[acyl-carrier protein] <=> Adenosine 3',5'-bisphosphate + Acyl-carrier protein (R01625, EC 2.7.8.7). Catalysed by holo-[acyl-carrier protein] synthase: acpS (MDOR_26900); enterobactin synthetase component D / holo-[acyl-carrier protein] synthase: MDOR_14530.

[Other genes on the map]
  acpM (MDOR_24800): meromycolate extension acyl carrier protein [K02078]
  MDOR_31780: acyl-ACP desaturase [K03921; EC 1.14.19.2, 1.14.19.11, 1.14.19.26]
  MDOR_34450: acyl-ACP desaturase [K03921; EC 1.14.19.2, 1.14.19.11, 1.14.19.26]
  MDOR_29010: acyl-ACP desaturase [K03922; EC 1.14.19.2, 1.14.19.-]
  mmaA4 (MDOR_05800): hydroxymycolate synthase MmaA4 [K26592]
  MDOR_05810: cyclopropane-fatty-acyl-phospholipid synthase [K26595]

[Modules complete in this genome]
  Mycolic acid biosynthesis, meromycolic acid + alpha-carboxyacyl-CoA + trehalose => TMM => TDM/mAGP/GMM (M00887)
